N-acetylmuramate degradation in Dickeya fangzhongdai

Class: Amino-sugar metabolism. Proteins placed by automatic annotation (unreviewed entries).

Member: N-acetylmuramic acid 6-phosphate etherase (EC 4.2.1.126). Genes: murQ (CVE23_16510, A0A2K8QUD1)
  N-acetyl-D-muramate 6-phosphate + H2O = N-acetyl-D-glucosamine 6-phosphate + (R)-lactate [RHEA:26410]
